Pathway: Efferocytosis - Parasaccharibacter sp. TMW 2.1888
KEGG pathway parz04148
Organism: Parasaccharibacter sp. TMW 2.1888 (Prokaryotes > Bacteria > Alphaproteobacteria > Parasaccharibacter)
Genes are placed on KEGG's reference pathway by orthology. The organism may not use every step.
Class: Cellular Processes > Transport and catabolism

## Genes
* DTQ13_06345: type III PLP-dependent enzyme [K01581; EC 4.1.1.17]
* petA (DTQ13_05760): ubiquinol-cytochrome c reductase iron-sulfur subunit [K00411; EC 7.1.1.8]
